Path2Models BMID000000141317: Taurine and hypotaurine metabolism
Organism: Cenarchaeum symbiosum (strain A)
1 reaction and 1 gene.
The model assigns no subsystems; reactions are grouped by the KEGG pathway of their KEGG reaction, so a group may be only a fragment of its pathway. Arrows are two-way because the pipeline did not curate directions.

reaction | equation | compartment | EC | gene rule | PMID
L-glutamate:NAD+ oxidoreductase (deaminating) | H2O + NAD(+) + L-glutamate <-> H(+) + NADH(2-) + NH4(+) + 2-oxoglutarate | intracellular | 1.4.1.2, 1.4.1.3, 1.4.1.4 | CENSYa_0213 | -